Dimethylallyl diphosphate biosynthesis in Certhia familiaris

Class: Isoprenoid biosynthesis. Proteins placed by automatic annotation (unreviewed entries).

Sub-pathway: dimethylallyl diphosphate from isopentenyl diphosphate
Step 1 of 1: isopentenyl-diphosphate Delta-isomerase (EC 5.3.3.2). Genes: Idi1 (CERFAM_R11719, A0A851RP08)
  isopentenyl diphosphate = dimethylallyl diphosphate [RHEA:23284]
